One subsystem of AGORA2 Dolosigranulum pigrum ATCC 51524, a genome-scale metabolic model of Dolosigranulum pigrum ATCC 51524, version 2.01: 5 reactions and 5 genes.

1. Alanyl Aminopeptidase (Cys-Gly), EC 3.4.11.1, 3.4.11.2, 3.4.11.23, 3.4.13.-, 3.4.13.18
   L-cysteinylglycine + H2O → L-cysteine + Glycine  (cytosol)
   Genes: HMPREF9703_RS06075 or HMPREF9703_RS04685

2. Gamma-Glutamylcysteine Synthetase, EC 6.3.2.2
   ATP + L-cysteine + L-glutamate → ADP + gamma-L-Glutamyl-L-cysteine + H+ + phosphate  (cytosol)
   Genes: HMPREF9703_RS04055

3. Glutathione Synthetase, EC 6.3.2.3
   ATP + gamma-L-Glutamyl-L-cysteine + Glycine → ADP + Reduced glutathione + H+ + phosphate  (cytosol)
   Genes: HMPREF9703_RS04055

4. Glutathione Peroxidase, EC 1.11.1.9
   2 Reduced glutathione + Hydrogen peroxide → Oxidized glutathione + 2 H2O  (cytosol)
   Genes: HMPREF9703_RS06465

5. glutathione disulfide reductase, EC 1.8.1.7
   2 Reduced glutathione + NADP+ ⇌ Oxidized glutathione + H+ + NADPH  (cytosol)
   Genes: HMPREF9703_RS00300

Genes: HMPREF9703_RS06075, HMPREF9703_RS04685, HMPREF9703_RS04055, HMPREF9703_RS06465, HMPREF9703_RS00300

Subsystem: Glutathione metabolism